Thyroid hormone biosynthesis in Phaetusa simplex

Class: Hormone biosynthesis. Proteins placed by automatic annotation (unreviewed entries).

Member: NAD(P)H oxidase (H2O2-forming) (EC 1.6.3.1). Genes: Duox2 (PHASIM_R06967, A0A7L4BIJ3)
  NADH + O2 + H(+) = H2O2 + NAD(+) [RHEA:11264]
  NADPH + O2 + H(+) = H2O2 + NADP(+) [RHEA:11260]
Member: iodide peroxidase (EC 1.11.1.8). Genes: Tpo (PHASIM_R01409, A0A7L4BG69)
  2 iodide + H2O2 + 2 H(+) = diiodine + 2 H2O [RHEA:23336]
  [thyroglobulin]-3-iodo-L-tyrosine + [thyroglobulin]-3,5-diiodo-L-tyrosine + H2O2 = [thyroglobulin]-3,3',5-triiodo-L-thyronine + [thyroglobulin]-dehydroalanine + 2 H2O [RHEA:48968]
  [thyroglobulin]-L-tyrosine + iodide + H2O2 + H(+) = [thyroglobulin]-3-iodo-L-tyrosine + 2 H2O [RHEA:48956]
  2 [thyroglobulin]-3,5-diiodo-L-tyrosine + H2O2 = [thyroglobulin]-L-thyroxine + [thyroglobulin]-dehydroalanine + 2 H2O [RHEA:48964]
  [thyroglobulin]-3-iodo-L-tyrosine + iodide + H2O2 + H(+) = [thyroglobulin]-3,5-diiodo-L-tyrosine + 2 H2O [RHEA:48960]
